FMN biosynthesis in Mesorhizobium muleiense

Class: Cofactor biosynthesis. Proteins placed by automatic annotation (unreviewed entries).

Sub-pathway: FMN from riboflavin (ATP route)
Step 1 of 1: riboflavin kinase (EC 2.7.1.26); FAD synthase (EC 2.7.7.2). Genes: SAMN05428953_101771 (A0A1G8JPE9)
  riboflavin + ATP = FMN + ADP + H(+) [RHEA:14357]
  FMN + ATP + H(+) = FAD + diphosphate [RHEA:17237]
